Platelet activation - Callithrix jacchus (white-tufted-ear marmoset)
KEGG pathway cjc04611
Organism: Callithrix jacchus (white-tufted-ear marmoset) (Eukaryotes > Animals > Mammals > Primates)
The steps and any description are KEGG's general ones. This genome's genes are matched to them by orthology.
Class: Organismal Systems > Immune system

## Interactions and regulation (reference wiring, genes placed by orthology)
- Key: -> activation, -| inhibition, => induced expression, =| repressed expression, --- binding, -+- dissociation, ..> indirect effect, -/- lost interaction, ... state change.
- Thromboxane A2 -> TBXA2R
- TBXA2R -> GNA13; GNAQ
- GNA13 -> ARHGEF1/ARHGEF12
- ARHGEF1/ARHGEF12 -> RHOA/100404129 [RHOA]
- RHOA/100404129 [RHOA] -> ROCK1/ROCK2
- ROCK1/ROCK2 -> PPP1CB group (PPP1CB, PPP1CA, PPP1CC, PPP1R12A, 100391612 [PPP1C], 100410496 [PPP1C]) (phosphorylation)
- PPP1CB group -> MYL12B/LOC100410505 (dephosphorylation)
- GNAQ -> PLCB2 group (PLCB2, PLCB3, PLCB1, PLCB4)
- PLCB2 group -> D-myo-Inositol 1,4,5-trisphosphate; Diacylglycerol
- D-myo-Inositol 1,4,5-trisphosphate -> ITPR1/ITPR2/100390843 [ITPR3]
- Diacylglycerol -> PRKCZ/PRKCI; RASGRP1/RASGRP2
- RASGRP1/RASGRP2 -> RAP1A/RAP1B/100411763 [RAP1B]
- RASGRP1/RASGRP2 -> PLA2G4F group (PLA2G4F, PLA2G4D, PLA2G4E, PLA2G4A, PLA2G4B) (indirect effect)
- RAP1A/RAP1B/100411763 [RAP1B] -> APBB1IP
- APBB1IP -> TLN2/TLN1
- TLN2/TLN1 -> ITGA2B/ITGB3
- ITGA2B/ITGB3 -> GNA13
- ITGA2B/ITGB3 --- FGA/FGB/FGG
- GNA13 -> SRC
- SRC -> ARHGAP35 (phosphorylation)
- SRC -> FCGR2A
- ARHGAP35 -| RHOA/100404129 [RHOA]
- FCGR2A -> SYK
- SYK -> PLCG2
- PLCG2 -> D-myo-Inositol 1,4,5-trisphosphate; Diacylglycerol
- PLA2G4F group -> Arachidonate
- PRKCZ/PRKCI -> RAP1A/RAP1B/100411763 [RAP1B]
- F2 -> F2R/F2RL3
- F2R/F2RL3 -> GNA13; GNAQ
- ATP -> P2RX1
- STIM1 -> ORAI1 (indirect effect)
- ADP -> P2RX1; P2RY1; P2RY12
- P2RY1 -> GNAQ
- P2RY12 -> GNAI1/GNAI2/GNAI3
- GNAI1/GNAI2/GNAI3 -> PIK3CG/PIK3R5/PIK3R6
- GNAI1/GNAI2/GNAI3 -| ADCY1 group (ADCY1, ADCY2, ADCY3, ADCY4, ADCY5, ADCY6, ADCY7, ADCY8, ADCY9)
- ADCY1 group -> 3',5'-Cyclic AMP
- 3',5'-Cyclic AMP -| ITPR1/ITPR2/100390843 [ITPR3]
- 3',5'-Cyclic AMP -> PRKACG group (PRKACG, PRKACA, PRKACB, 100407753 [PKA], 100408115 [PKA], 100409206 [PKA], 118151333 [PKA])
- PRKACG group -> VASP/LOC100407817 (phosphorylation)
- VASP/LOC100407817 -> ACTB group (ACTB, ACTG1, 100388094 [ACTB_G1], 100398645 [ACTB_G1], 100401391 [ACTB_G1], 100404409 [ACTB_G1], 100406907 [ACTB_G1], 100410882 [ACTB_G1], 100412618 [ACTB_G1], 118150586 [ACTB_G1])
- ACTB group -> ITGA2B/ITGB3
- Calcium cation -> MYLK2 group (MYLK2, MYLK3, MYLK4, MYLK); RASGRP1/RASGRP2
- MYLK2 group -> MYL12B/LOC100410505 (phosphorylation)
- FERMT3 -> ITGA2B/ITGB3
- COL1A1/COL1A2/COL3A1 -> GP6; ITGA2/ITGB1
- GP6 --- LYN; FYN; FCER1G
- FCER1G --- SYK
- FCER1G -> PIK3CB group (PIK3CB, PIK3CD, PIK3CA, PIK3R1, PIK3R2, PIK3R3)
- PIK3CB group -> the complex of LCP2 + BTK + PLCG2; AKT2/AKT3/AKT1 (indirect effect)
- AKT2/AKT3/AKT1 -> NOS3 (phosphorylation)
- NOS3 -> Nitric oxide
- Nitric oxide -> GUCY1A2 group (GUCY1A2, GUCY1A1, GUCY1B1, 100390920 [GUCY1B])
- GUCY1A2 group -> 3',5'-Cyclic GMP
- 3',5'-Cyclic GMP -> PRKG1/PRKG2
- PRKG1/PRKG2 -> MAPK11 group (MAPK11, MAPK12, MAPK14, MAPK13)
- MAPK11 group -> MAPK1/MAPK3
- MAPK1/MAPK3 -> PLA2G4F group (indirect effect)
- FYN -> FCER1G (phosphorylation)
- LYN -> FCER1G (phosphorylation)
- ITGA2/ITGB1 -> PIK3CB group
- Prostaglandin I2 -> PTGIR
- PTGIR -> GNAS/103787209 [GNAS]
- GNAS/103787209 [GNAS] -> ADCY1 group
- Phosphatidylinositol-3,4,5-trisphosphate -> RASGRP1/RASGRP2; AKT2/AKT3/AKT1
- ADAMTS13 -| VWF
- VWF -> the complex of GP1BA + GP9 + GP5
- the complex of GP1BA + GP9 + GP5 --- LYN
- the complex of GP1BA + GP9 + GP5 -> PIK3CB group
- PTGS1 -> Prostaglandin H2; Prostaglandin G2
- TBXAS1 -> Thromboxane A2

## Genes
- PTGS1 (100393715): prostaglandin G/H synthase 1 [K00509; EC 1.14.99.1]
- MYLK2 (100391801): myosin light chain kinase 2, skeletal/cardiac muscle [K00907; EC 2.7.11.18]
- MYLK3 (100392653): myosin light chain kinase 3 isoform X1 [K00907; EC 2.7.11.18]
- MYLK4 (100392656): myosin light chain kinase family member 4 isoform X1 [K00907; EC 2.7.11.18]
- MYLK (100409440): myosin light chain kinase, smooth muscle isoform X3 [K00907; EC 2.7.11.18]
- PIK3CB (100391655): phosphatidylinositol 4,5-bisphosphate 3-kinase catalytic subunit beta isoform isoform X2 [K00922; EC 2.7.1.153]
- PIK3CD (100398849): phosphatidylinositol 4,5-bisphosphate 3-kinase catalytic subunit delta isoform isoform X1 [K00922; EC 2.7.1.153]
- PIK3CA (100403494): phosphatidylinositol 4,5-bisphosphate 3-kinase catalytic subunit alpha isoform [K00922; EC 2.7.1.153]
- F2 (100386446): prothrombin [K01313; EC 3.4.21.5]
- TBXAS1 (100405880): thromboxane-A synthase isoform X2 [K01832; EC 5.3.99.5]
- PIK3R1 (100392639): phosphatidylinositol 3-kinase regulatory subunit alpha isoform X2 [K02649]
- PIK3R2 (100406689): phosphatidylinositol 3-kinase regulatory subunit beta [K02649]
- PIK3R3 (100414659): phosphatidylinositol 3-kinase regulatory subunit gamma isoform X2 [K02649]
- VWF (100396684): von Willebrand factor [K03900]
- FGA (100388648): LOW QUALITY PROTEIN: fibrinogen alpha chain [K03903]
- FGB (100392644): fibrinogen beta chain [K03904]
- FGG (100402436): fibrinogen gamma chain isoform X1 [K03905]
- F2R (100400356): proteinase-activated receptor 1 [K03914]
- F2RL3 (100396997): proteinase-activated receptor 4 [K04236]
- PTGIR (100406451): prostacyclin receptor [K04263]
- TBXA2R (100389992): thromboxane A2 receptor isoform X2 [K04264]
- P2RY1 (100391898): P2Y purinoceptor 1 [K04270]
- P2RY12 (100396621): P2Y purinoceptor 12 [K04298]
- PRKACG (100392123): LOW QUALITY PROTEIN: cAMP-dependent protein kinase catalytic subunit gamma [K04345; EC 2.7.11.11]
- PRKACA (100400737): LOW QUALITY PROTEIN: cAMP-dependent protein kinase catalytic subunit alpha [K04345; EC 2.7.11.11]
- PRKACB (100407692): cAMP-dependent protein kinase catalytic subunit beta isoform X1 [K04345; EC 2.7.11.11]
- 100407753: cAMP-dependent protein kinase catalytic subunit alpha [K04345; EC 2.7.11.11]
- 100408115: cAMP-dependent protein kinase catalytic subunit gamma-like [K04345; EC 2.7.11.11]
- 100409206: cAMP-dependent protein kinase catalytic subunit gamma-like [K04345; EC 2.7.11.11]
- 118151333: cAMP-dependent protein kinase catalytic subunit alpha-like [K04345; EC 2.7.11.11]
- RASGRP1 (100390905): RAS guanyl-releasing protein 1 isoform X1 [K04350]
- RAP1A (100393183): ras-related protein Rap-1A [K04353]
- MAPK1 (100400700): mitogen-activated protein kinase 1 [K04371; EC 2.7.11.24]
- MAPK3 (100404815): mitogen-activated protein kinase 3 [K04371; EC 2.7.11.24]
- MAPK11 (100396611): mitogen-activated protein kinase 11 [K04441; EC 2.7.11.24]
- MAPK12 (100396967): mitogen-activated protein kinase 12 [K04441; EC 2.7.11.24]
- MAPK14 (100404377): mitogen-activated protein kinase 14 isoform X2 [K04441; EC 2.7.11.24]
- MAPK13 (100405093): mitogen-activated protein kinase 13 isoform X1 [K04441; EC 2.7.11.24]
- AKT2 (100388080): RAC-beta serine/threonine-protein kinase isoform X1 [K04456; EC 2.7.11.1]
- AKT3 (100399039): RAC-gamma serine/threonine-protein kinase isoform X6 [K04456; EC 2.7.11.1]
- AKT1 (100404447): RAC-alpha serine/threonine-protein kinase isoform X1 [K04456; EC 2.7.11.1]
- RHOA (100393236): transforming protein RhoA [K04513]
- 100404129: transforming protein RhoA-like [K04513]
- ROCK1 (100394652): rho-associated protein kinase 1 isoform X1 [K04514; EC 2.7.11.39]
- GNAI1 (100388113): guanine nucleotide-binding protein G(i) subunit alpha-1 [K04630]
- GNAI2 (100404474): guanine nucleotide-binding protein G(i) subunit alpha-2 isoform X1 [K04630]
- GNAI3 (100405745): guanine nucleotide-binding protein G(i) subunit alpha-3 isoform X1 [K04630]
- GNAS (100408515): guanine nucleotide-binding protein G(s) subunit alpha isoforms XLas isoform X2 [K04632]
- 103787209: guanine nucleotide-binding protein G(s) subunit alpha [K04632]
- GNAQ (100403006): guanine nucleotide-binding protein G(q) subunit alpha isoform X2 [K04634]
- GNA13 (100394016): guanine nucleotide-binding protein subunit alpha-13 isoform X1 [K04639]
- ITPR1 (100385763): inositol 1,4,5-trisphosphate receptor type 1 [K04958]
- ITPR2 (118144170): inositol 1,4,5-trisphosphate receptor type 2 isoform X1 [K04959]
- 100390843: inositol 1,4,5-trisphosphate receptor type 3 isoform X1 [K04960]
- P2RX1 (100414268): P2X purinoceptor 1 [K05215]
- 100388094: actin, cytoplasmic 2 [K05692]
- 100398645: actin, cytoplasmic 2-like [K05692]
- 100401391: actin, cytoplasmic 2-like [K05692]
- 100404409: actin, cytoplasmic 1-like [K05692]
- ACTB (100406296): actin, cytoplasmic 1 [K05692]
- 100406907: actin, cytoplasmic 2-like [K05692]
- ACTG1 (100409006): actin, cytoplasmic 2 [K05692]
- 100410882: actin, cytoplasmic 2-like [K05692]
- 100412618: actin, cytoplasmic 1 [K05692]
- 118150586: actin, cytoplasmic 2-like [K05692]
- FYN (100391434): tyrosine-protein kinase Fyn isoform X1 [K05703; EC 2.7.10.2]
- SRC (100386165): proto-oncogene tyrosine-protein kinase Src isoform X1 [K05704; EC 2.7.10.2]
- ITGB1 (100394145): integrin beta-1 isoform X1 [K05719]
- ARHGAP35 (100385925): rho GTPase-activating protein 35 [K05732]
- LYN (100390096): tyrosine-protein kinase Lyn isoform X1 [K05854; EC 2.7.10.2]
- SYK (100394657): tyrosine-protein kinase SYK isoform X1 [K05855; EC 2.7.10.2]
- PLCB2 (100386921): 1-phosphatidylinositol 4,5-bisphosphate phosphodiesterase beta-2 isoform X1 [K05858; EC 3.1.4.11]
- PLCB3 (100400803): 1-phosphatidylinositol 4,5-bisphosphate phosphodiesterase beta-3 isoform X1 [K05858; EC 3.1.4.11]
- PLCB1 (100409716): 1-phosphatidylinositol 4,5-bisphosphate phosphodiesterase beta-1 isoform X1 [K05858; EC 3.1.4.11]
- PLCB4 (100410075): 1-phosphatidylinositol 4,5-bisphosphate phosphodiesterase beta-4 isoform X3 [K05858; EC 3.1.4.11]
- PLCG2 (100390347): 1-phosphatidylinositol 4,5-bisphosphate phosphodiesterase gamma-2 [K05859; EC 3.1.4.11]
- PRKCI (100399514): protein kinase C iota type isoform X1 [K06069; EC 2.7.11.13]
- COL1A1 (100386176): collagen alpha-1(I) chain [K06236]
- COL1A2 (100411438): collagen alpha-2(I) chain isoform X1 [K06236]
- GP5 (100896512): platelet glycoprotein V [K06260]
- GP1BA (100393767): platelet glycoprotein Ib alpha chain [K06261]
- GP9 (100398063): platelet glycoprotein IX [K06263]
- GP6 (100408761): platelet glycoprotein VI isoform X1 [K06264]
- 100391612: serine/threonine-protein phosphatase PP1-gamma catalytic subunit-like [K06269; EC 3.1.3.16]
- PPP1CB (100394435): serine/threonine-protein phosphatase PP1-beta catalytic subunit isoform X1 [K06269; EC 3.1.3.16]
- PPP1CA (100396453): serine/threonine-protein phosphatase PP1-alpha catalytic subunit [K06269; EC 3.1.3.16]
- PPP1CC (100402258): serine/threonine-protein phosphatase PP1-gamma catalytic subunit [K06269; EC 3.1.3.16]
- 100410496: serine/threonine-protein phosphatase PP1-gamma catalytic subunit-like [K06269; EC 3.1.3.16]
- PPP1R12A (100393191): protein phosphatase 1 regulatory subunit 12A isoform X2 [K06270]
- TLN2 (100392824): talin-2 isoform X2 [K06271]
- TLN1 (100408584): talin-1 isoform X2 [K06271]
- VASP (100399553): vasodilator-stimulated phosphoprotein isoform X1 [K06274]
- LOC100407817 (100407817): vasodilator-stimulated phosphoprotein [K06274]
- FCGR2A (100387574): low affinity immunoglobulin gamma Fc region receptor II-a isoform X2 [K06472]
- ITGA2B (100408748): integrin alpha-IIb [K06476]
- ITGA2 (100403636): integrin alpha-2 isoform X1 [K06481]
- ITGB3 (100386042): integrin beta-3 isoform X1 [K06493]
- LCP2 (100396491): lymphocyte cytosolic protein 2 [K07361]
- BTK (100406337): tyrosine-protein kinase BTK isoform X1 [K07370; EC 2.7.10.2]
- PRKG1 (100388016): cGMP-dependent protein kinase 1 isoform X1 [K07376; EC 2.7.11.12]
- ARHGEF12 (100411450): rho guanine nucleotide exchange factor 12 isoform X1 [K07532]
- 100411763: Ras-related protein Rap-1B [K07836]
- RAP1B (100413220): ras-related protein Rap-1b [K07836]
- FCER1G (100415678): high affinity immunoglobulin epsilon receptor subunit gamma [K07983]
- ADCY1 (100394265): adenylate cyclase type 1 [K08041; EC 4.6.1.1]
- ADCY2 (100385658): adenylate cyclase type 2 [K08042; EC 4.6.1.1]
- ADCY3 (100415165): adenylate cyclase type 3 isoform X1 [K08043; EC 4.6.1.1]
- ADCY4 (100415141): adenylate cyclase type 4 isoform X1 [K08044; EC 4.6.1.1]
- ADCY5 (100412782): adenylate cyclase type 5 isoform X1 [K08045; EC 4.6.1.1]
- ADCY6 (100406617): adenylate cyclase type 6 isoform X1 [K08046; EC 4.6.1.1]
- ADCY7 (100404620): adenylate cyclase type 7 isoform X1 [K08047; EC 4.6.1.1]
- ADCY8 (100404484): adenylate cyclase type 8 isoform X1 [K08048; EC 4.6.1.1]
- ADCY9 (100405403): adenylate cyclase type 9 isoform X2 [K08049; EC 4.6.1.1]
- SNAP23 (100390512): synaptosomal-associated protein 23 isoform X1 [K08508]
- VAMP8 (100411702): vesicle-associated membrane protein 8 isoform X1 [K08512]
- ADAMTS13 (100404947): A disintegrin and metalloproteinase with thrombospondin motifs 13 isoform X1 [K08627; EC 3.4.24.87]
- GUCY1A2 (100387768): guanylate cyclase soluble subunit alpha-2 isoform X2 [K12318; EC 4.6.1.2]
- GUCY1A1 (100396127): guanylate cyclase soluble subunit alpha-1 isoform X2 [K12318; EC 4.6.1.2]
- 100390920: LOW QUALITY PROTEIN: guanylate cyclase soluble subunit beta-2-like [K12319; EC 4.6.1.2]
- GUCY1B1 (100395297): guanylate cyclase soluble subunit beta-1 isoform X1 [K12319; EC 4.6.1.2]
- ARHGEF1 (100409602): LOW QUALITY PROTEIN: rho guanine nucleotide exchange factor 1 [K12330]
- RASGRP2 (100896269): RAS guanyl-releasing protein 2 isoform X2 [K12361]
- MYL12B (100409903): myosin regulatory light chain 12 [K12757]
- LOC100410505 (100410505): myosin regulatory light chain 12 [K12757]
- NOS3 (100405019): nitric oxide synthase, endothelial isoform X1 [K13242; EC 1.14.13.39]
- ORAI1 (100400670): calcium release-activated calcium channel protein 1 [K16056]
- STIM1 (100399716): stromal interaction molecule 1 isoform X2 [K16059]
- PLA2G4F (100391709): LOW QUALITY PROTEIN: cytosolic phospholipase A2 zeta [K16342; EC 3.1.1.4]
- PLA2G4D (100400789): cytosolic phospholipase A2 delta [K16342; EC 3.1.1.4]
- PLA2G4E (100401154): cytosolic phospholipase A2 epsilon [K16342; EC 3.1.1.4]
- PLA2G4A (100402439): cytosolic phospholipase A2 isoform X1 [K16342; EC 3.1.1.4]
- PLA2G4B (118142760): cytosolic phospholipase A2 beta isoform X6 [K16342; EC 3.1.1.4]
- FERMT3 (100410010): fermitin family homolog 3 isoform X1 [K17084]
- ROCK2 (100408337): rho-associated protein kinase 2 isoform X1 [K17388; EC 2.7.11.39]
- APBB1IP (100392937): amyloid beta A4 precursor protein-binding family B member 1-interacting protein [K17704]
- PRKCZ (100394749): protein kinase C zeta type isoform X2 [K18952; EC 2.7.11.13]
- PRKG2 (100384937): cGMP-dependent protein kinase 2 isoform X1 [K19477; EC 2.7.11.12]
- COL3A1 (100394494): collagen type III alpha 1 chain [K19720]
- PIK3CG (100394268): phosphatidylinositol 4,5-bisphosphate 3-kinase catalytic subunit gamma isoform [K21289; EC 2.7.1.153]
- PIK3R5 (100400385): phosphoinositide 3-kinase regulatory subunit 5 isoform X1 [K21290]
- PIK3R6 (100402223): phosphoinositide 3-kinase regulatory subunit 6 isoform X4 [K21290]
